Isopentenyl diphosphate biosynthesis via DXP pathway in Pseudomonas laurylsulfativorans

Class: Isoprenoid biosynthesis. Proteins placed by automatic annotation (unreviewed entries).

Sub-pathway: isopentenyl diphosphate from 1-deoxy-D-xylulose 5-phosphate
Step 1 of 6: 1-deoxy-D-xylulose-5-phosphate reductoisomerase (EC 1.1.1.267). Genes: dxr (B0D71_08590, A0A2S3VSM1)
  2-C-methyl-D-erythritol 4-phosphate + NADP(+) = 1-deoxy-D-xylulose 5-phosphate + NADPH + H(+) [RHEA:13717]
Step 2 of 6: 2-C-methyl-D-erythritol 4-phosphate cytidylyltransferase (EC 2.7.7.60). Genes: ispD (B0D71_08670, A0A2S3VSQ3)
  2-C-methyl-D-erythritol 4-phosphate + CTP + H(+) = 4-CDP-2-C-methyl-D-erythritol + diphosphate [RHEA:13429]
Step 3 of 6: 4-(cytidine 5'-diphospho)-2-C-methyl-D-erythritol kinase (EC 2.7.1.148). Genes: ispE (B0D71_18950, A0A2S3VKQ6)
  4-CDP-2-C-methyl-D-erythritol + ATP = 4-CDP-2-C-methyl-D-erythritol 2-phosphate + ADP + H(+) [RHEA:18437]
Step 4 of 6: 2-C-methyl-D-erythritol 2,4-cyclodiphosphate synthase (EC 4.6.1.12). Genes: ispF (B0D71_08690, A0A2S3VSN7)
  4-CDP-2-C-methyl-D-erythritol 2-phosphate = 2-C-methyl-D-erythritol 2,4-cyclic diphosphate + CMP [RHEA:23864]
Step 5 of 6: (E)-4-hydroxy-3-methylbut-2-enyl-diphosphate synthase (flavodoxin) (EC 1.17.7.3). Genes: ispG (B0D71_07810, A0A2S3VS83)
  (2E)-4-hydroxy-3-methylbut-2-enyl diphosphate + oxidized [flavodoxin] + H2O + 2 H(+) = 2-C-methyl-D-erythritol 2,4-cyclic diphosphate + reduced [flavodoxin] [RHEA:43604]
Step 6 of 6: 4-hydroxy-3-methylbut-2-enyl diphosphate reductase (EC 1.17.7.4). Genes: ispH (B0D71_20610, A0A2S3VKJ3)
  isopentenyl diphosphate + 2 oxidized [2Fe-2S]-[ferredoxin] + H2O = (2E)-4-hydroxy-3-methylbut-2-enyl diphosphate + 2 reduced [2Fe-2S]-[ferredoxin] + 2 H(+) [RHEA:24488]
  dimethylallyl diphosphate + 2 oxidized [2Fe-2S]-[ferredoxin] + H2O = (2E)-4-hydroxy-3-methylbut-2-enyl diphosphate + 2 reduced [2Fe-2S]-[ferredoxin] + 2 H(+) [RHEA:24825]
